# Biosynthesis of various plant secondary metabolites - Thiothrix lacustris
KEGG pathway tlc00999
Organism: Thiothrix lacustris (Prokaryotes > Bacteria > other Gammaproteobacteria > Thiothrix)
The steps and any description are KEGG's general ones. This genome's genes are matched to them by orthology.
Class: Metabolism > Biosynthesis of other secondary metabolites

## Reactions
  L-Methionine => S-Adenosyl-L-methionine. Orthophosphate + Diphosphate + S-Adenosyl-L-methionine <=> ATP + L-Methionine + H2O (R00177, EC 2.5.1.6). Catalysed by S-adenosylmethionine synthetase: metK (RCF98_07530).
  3-Dehydroshikimate => 3,5-Dehydroshikimate. 3-Dehydroshikimate + NADP+ <=> 3,5-Dehydroshikimate + NADPH + H+ (R12885, EC 1.1.1.25). Catalysed by shikimate dehydrogenase: aroE (RCF98_00995).
